Organism: Pisum sativum
Source: MapMan bin assignment (PLAZA 5.0)

Mitochondrial dehydrogenase complex (8):
Psat0ss6591g0080, Psat1g017520, Psat0s2692g0120, Psat0s1880g0240, Psat4g184720, Psat2g113840, Psat3g179960, Psat4g127560

MapMan bin: Cellular respiration > pyruvate oxidation
Identifier: 2.2
Parent bin: Cellular respiration
Child terms with annotated genes: Cellular respiration > pyruvate oxidation > mitochondrial pyruvate dehydrogenase complex (8)
